# Usp36
Organism: Mus musculus (translated from human by orthology)
Identifier: B1AQJ2
Protein name: Ubiquitin carboxyl-terminal hydrolase 36

Regulation collected from pathway and interaction resources:
Foxp3 (Forkhead box protein P3) regulates transcription of Usp36 [HTRIdb; PMID 20554955]